Chlorocyclohexane and chlorobenzene degradation - Nibricoccus aquaticus HZ-65
KEGG pathway vbh00361
Organism: Nibricoccus aquaticus HZ-65 (Prokaryotes > Bacteria > Verrucomicrobiota > Nibricoccus)
The steps and any description are KEGG's general ones. This genome's genes are matched to them by orthology.
Class: Metabolism > Xenobiotics biodegradation and metabolism

[Reactions]
- 2,5-Dichloro-carboxymethylenebut-2-en-4-olide => 2,5-Dichloro-4-oxohex-2-enedioate. 2,5-Dichloro-carboxymethylenebut-2-en-4-olide + H2O <=> 2,5-Dichloro-4-oxohex-2-enedioate (R06835, EC 3.1.1.45). Catalysed by carboxymethylenebutenolidase: CMV30_03990.
- cis-2-Chloro-4-carboxymethylenebut-2-en-1,4-olide => 2-Chloromaleylacetate. cis-2-Chloro-4-carboxymethylenebut-2-en-1,4-olide + H2O <=> 2-Chloromaleylacetate (R05511, EC 3.1.1.45). Catalysed by carboxymethylenebutenolidase: CMV30_03990.
- trans-4-Carboxymethylenebut-2-en-4-olide => 2-Maleylacetate. trans-4-Carboxymethylenebut-2-en-4-olide + H2O <=> 2-Maleylacetate (R06838, EC 3.1.1.45). Catalysed by carboxymethylenebutenolidase: CMV30_03990.
- cis-4-Carboxymethylenebut-2-en-4-olide => 2-Maleylacetate. cis-4-Carboxymethylenebut-2-en-4-olide + H2O <=> 2-Maleylacetate (R03893, EC 3.1.1.45). Catalysed by carboxymethylenebutenolidase: CMV30_03990.
- Protoanemonin => cis-Acetylacrylate. Protoanemonin + H2O <=> cis-Acetylacrylate (R05510, EC 3.1.1.45). Catalysed by carboxymethylenebutenolidase: CMV30_03990.
- 4-Chlorocatechol => 5-Chloro-2-hydroxymuconic semialdehyde. 4-Chlorocatechol + Oxygen <=> 5-Chloro-2-hydroxymuconic semialdehyde (R05406, EC 1.13.11.2). Catalysed by catechol 2,3-dioxygenase: CMV30_05760, CMV30_15010.
- 2,3,5-Trichlorodienelactone => 2,3,5-Trichloromaleylacetate. 2,3,5-Trichlorodienelactone + H2O <=> 2,3,5-Trichloromaleylacetate (R09136, EC 3.1.1.45). Catalysed by carboxymethylenebutenolidase: CMV30_03990.
